MapMan bin: Vesicle trafficking > post-Golgi trafficking > clathrin coated vesicle (CCV) machinery > TPLATE cargo co-adaptor complex > component TML
Species: Coffea canephora
Database: MapMan bin assignment (PLAZA 5.0)
Identifier: 22.3.1.7.2
Parent bin: Vesicle trafficking > post-Golgi trafficking > clathrin coated vesicle (CCV) machinery > TPLATE cargo co-adaptor complex

Genes assigned to this bin (1):
- Cc06_g13260
